N(7)-methylguanine-tRNA biosynthesis in Grimontia indica

Class: tRNA modification. Proteins placed by automatic annotation (unreviewed entries).

Member: tRNA (guanine(46)-N(7))-methyltransferase (EC 2.1.1.33). Genes: trmB (D515_00472, R1GWJ6)
  guanosine(46) in tRNA + S-adenosyl-L-methionine = N(7)-methylguanosine(46) in tRNA + S-adenosyl-L-homocysteine [RHEA:42708]
